# Wnt signaling pathway - Echinops telfairi (small Madagascar hedgehog)
KEGG pathway etf04310
Organism: Echinops telfairi (small Madagascar hedgehog) (Eukaryotes > Animals > Mammals > other Eutheria)
Genes are placed on KEGG's reference pathway by orthology. The organism may not use every step.
Class: Environmental Information Processing > Signal transduction

Wnt proteins are secreted morphogens that are required for basic developmental processes, such as cell-fate specification, progenitor-cell proliferation and the control of asymmetric cell division, in many different species and organs. There are at least three different Wnt pathways: the canonical pathway, the planar cell polarity (PCP) pathway and the Wnt/Ca2+ pathway. In the canonical Wnt pathway, the major effect of Wnt ligand binding to its receptor is the stabilization of cytoplasmic beta-catenin through inhibition of the bea-catenin degradation complex. Beta-catenin is then free to enter the nucleus and activate Wnt-regulated genes through its interaction with TCF (T-cell factor) family transcription factors and concomitant recruitment of coactivators. Planar cell polarity (PCP) signaling leads to the activation of the small GTPases RHOA (RAS homologue gene-family member A) and RAC1, which activate the stress kinase JNK (Jun N-terminal kinase) and ROCK (RHO-associated coiled-coil-containing protein kinase 1) and leads to remodelling of the cytoskeleton and changes in cell adhesion and motility. WNT-Ca2+ signalling is mediated through G proteins and phospholipases and leads to transient increases in cytoplasmic free calcium that subsequently activate the kinase PKC (protein kinase C) and CAMKII (calcium calmodulin mediated kinase II) and the phosphatase calcineurin.

Interactions and regulation (reference wiring, genes placed by orthology)
- RSPO1 group (RSPO1, RSPO2, RSPO3, RSPO4) is linked to LGR4/LGR5/LGR6 (relation type not given).
- RSPO1 group inhibits RNF43 and ZNRF3.
- ZNRF3 inhibits FZD2 group (FZD2, FZD3, FZD4, FZD5, FZD6, FZD7, FZD1, FZD10, FZD9).
- FZD2 group acts indirectly on DVL2/DVL3/DVL1.
- DVL2/DVL3/DVL1 inhibits GSK3B.
- DVL2/DVL3/DVL1 binds CSNK2A1 group (CSNK2A1, CSNK2A2, CSNK2B, 101651641 [CSNK2A], 105979787 [CSNK2A]).
- GSK3B binds FRAT2.
- GSK3B inhibits CTNNB1 by phosphorylation.
- FRAT2 binds DVL2/DVL3/DVL1.
- CTNNB1 activates TCF7 group (TCF7, TCF7L1, TCF7L2, LEF1).
- TCF7 group induces expression of MYC, JUN, FOSL1, CCND1/CCND2/CCND3 and PPARD.
- RNF43 inhibits FZD2 group.
- PORCN activates WNT2B group (WNT2B, WNT2, WNT3A, WNT3, WNT4, WNT5B, WNT5A, WNT6, WNT7A, WNT7B, WNT8A, WNT8B, WNT9B, WNT9A, WNT10A, WNT10B, WNT11, WNT16, WNT1).
- WNT2B group activates FZD2 group and LRP5/LRP6.
- LRP5/LRP6 binds FZD2 group.
- CER1 inhibits WNT2B group.
- NOTUM inhibits WNT2B group.
- SERPINF1 inhibits LRP5/LRP6.
- SFRP1 group (SFRP1, SFRP2, FRZB, SFRP4, 101640155 [SFRP2]) inhibits WNT2B group and FZD2 group.
- CXXC4 inhibits DVL2/DVL3/DVL1.
- PRKACB/PRKACA binds PSEN1.
- PRKACB/PRKACA inhibits GSK3B.
- PRKACB/PRKACA phosphorylates CTNNB1.
- PSEN1 activates CTNNB1.
- CSNK1A1/101650200 [CSNK1A]/101656891 [CSNK1A] binds AXIN1/AXIN2 and CTNNB1.
- AXIN1/AXIN2 binds 101639185 [CSNK1E], DVL2/DVL3/DVL1, GSK3B, APC/APC2 and CTNNB1.
- APC/APC2 binds CTNNB1 and DVL2/DVL3/DVL1.
- LZTS2 inhibits CTNNB1.
- MAP3K7 phosphorylates NLK.
- NLK inhibits TCF7 group by phosphorylation.
- CHD8 inhibits CTNNB1.
- RUVBL1 binds TCF7 group and CTNNB1.
- SMAD4 activates TCF7 group.
- CREBBP/EP300 binds TCF7 group.
- WIF1 inhibits WNT2B group.
- DKK4/DKK2/DKK1 inhibits LRP5/LRP6.
- SOST inhibits LRP5/LRP6.
- BAMBI activates LRP5/LRP6 and FZD2 group by binding.
- BAMBI activates DVL2/DVL3/DVL1.
- APCDD1L/APCDD1 inhibits WNT2B group and LRP5/LRP6.
- NKD1/NKD2 activates DVL2/DVL3/DVL1.
- NKD1/NKD2 inhibits DVL2/DVL3/DVL1.
- DVL2/DVL3/DVL1 acts indirectly on RAC1/RAC2/RAC3.
- DVL2/DVL3/DVL1 binds VANGL1/VANGL2 and PRICKLE4 group (PRICKLE4, PRICKLE2, PRICKLE1, PRICKLE3).
- PRICKLE4 group binds VANGL1/VANGL2.
- RAC1/RAC2/RAC3 activates MAPK10/MAPK9/MAPK8.
- SENP2/101660025 [SENP2] inhibits DVL2/DVL3/DVL1.
- TP53/101647784 [TP53] acts indirectly on SIAH1 group (SIAH1, 101657957 [SIAH1], 101638398 [SIAH1], 105979230 [SIAH1], 101649850 [SIAH1], 101660484 [SIAH1], 101641235 [SIAH1]).
- SIAH1 group binds CACYBP and CTNNB1.
- CACYBP binds SKP1/101648514 [SKP1]/105978575 [SKP1].
- SKP1/101648514 [SKP1]/105978575 [SKP1] binds TBL1XR1/TBL1X.
- TBL1XR1/TBL1X binds APC/APC2.
- TBL1XR1/TBL1X ubiquitinates CTNNB1.
- APC/APC2 binds SKP1/101648514 [SKP1]/105978575 [SKP1].
- BTRC/FBXW11 ubiquitinates CTNNB1.
- BTRC/FBXW11 binds SKP1/101648514 [SKP1]/105978575 [SKP1].
- SKP1/101648514 [SKP1]/105978575 [SKP1] binds CUL1.
- CUL1 binds RBX1/101662489 [RBX1].
- CTNNBIP1 inhibits CTNNB1.
- MCC inhibits CCAR2.
- CCAR2 inhibits SIRT1.
- SIRT1 inhibits CTNNB1.
- SOX17 inhibits TCF7 group.
- CTBP1/CTBP2 inhibits TCF7 group.
- TLE3 group (TLE3, TLE1, TLE2, TLE4) inhibits TCF7 group.
- CTNND2 inhibits TCF7 group.
- RHOA acts indirectly on MAPK10/MAPK9/MAPK8.
- RHOA dissociates from DAAM2/DAAM1.
- RHOA activates ROCK2.
- DAAM2/DAAM1 binds DVL2/DVL3/DVL1.
- WNT11 activates FZD2 group.
- FZD2 group binds GPC4, ROR2/101649458 [ROR1] and RYK.
- INVS binds DVL2/DVL3/DVL1.
- WNT5B/WNT5A activates FZD2 group.
- FZD2 group acts indirectly on PLCB3 group (PLCB3, PLCB1, PLCB4, 101650582 [PLCB]).
- PLCB3 group is linked to CAMK2G group (CAMK2G, CAMK2D, CAMK2A, CAMK2B), PPP3CA group (PPP3CA, PPP3CB, PPP3CC, PPP3R1, PPP3R2) and PRKCA/PRKCB/PRKCG via Calcium cation.
- PPP3CA group dephosphorylates NFATC1 group (NFATC1, NFATC2, NFATC3, NFATC4).

Genes
- PORCN (101644616): protein-serine O-palmitoleoyltransferase porcupine isoform X3 [K00181; EC 2.3.1.250]
- WNT1 (101648285): proto-oncogene Wnt-1 [K03209]
- WNT2B (101660424): protein Wnt-2b isoform X2 [K00182]
- WNT2 (101651785): protein Wnt-2 [K00182]
- WNT3A (101638407): protein Wnt-3a [K00312]
- WNT3 (101653676): proto-oncogene Wnt-3 [K00312]
- WNT4 (101647219): protein Wnt-4 [K00408]
- WNT5B (101658376): protein Wnt-5b [K00444]
- WNT5A (101663396): protein Wnt-5a isoform X1 [K00444]
- WNT6 (101661610): protein Wnt-6 [K00445]
- WNT7A (101651048): protein Wnt-7a [K00572]
- WNT7B (101656448): protein Wnt-7b [K00572]
- WNT8A (101644829): protein Wnt-8a [K00714]
- WNT8B (101637931): protein Wnt-8b [K00714]
- WNT9B (101653050): protein Wnt-9b [K01064]
- WNT9A (101664591): protein Wnt-9a [K01064]
- WNT10A (101662542): protein Wnt-10a [K01357]
- WNT10B (101648596): protein Wnt-10b [K01357]
- WNT11 (101642476): protein Wnt-11 [K01384]
- WNT16 (101653677): protein Wnt-16 [K01558]
- CER1 (101645528): cerberus [K01645]
- NOTUM (101645329): palmitoleoyl-protein carboxylesterase NOTUM [K19882; EC 3.1.1.98]
- WIF1 (101664206): wnt inhibitory factor 1 [K01691]
- SOST (101641120): sclerostin [K16834]
- DKK4 (101657624): dickkopf-related protein 4 [K02165]
- DKK2 (101644885): dickkopf-related protein 2 [K02165]
- DKK1 (101643586): dickkopf-related protein 1 [K02165]
- SERPINF1 (101641425): pigment epithelium-derived factor [K19614]
- SFRP1 (101653564): secreted frizzled-related protein 1 [K02166]
- 101640155: secreted frizzled-related protein 2 [K02176]
- SFRP2 (101664665): secreted frizzled-related protein 2 [K02176]
- FRZB (101641399): secreted frizzled-related protein 3 isoform X1 [K25481]
- SFRP4 (101656294): secreted frizzled-related protein 4 [K02185]
- RSPO1 (101653466): R-spondin-1 [K19471]
- RSPO2 (101640109): R-spondin-2 isoform X2 [K23097]
- RSPO3 (101652818): R-spondin-3 [K23098]
- RSPO4 (101647993): R-spondin-4 [K23099]
- LGR4 (101640376): leucine-rich repeat-containing G-protein coupled receptor 4 [K04309]
- LGR5 (101638042): leucine-rich repeat-containing G-protein coupled receptor 5 [K04308]
- LGR6 (101662733): leucine-rich repeat-containing G-protein coupled receptor 6 [K08399]
- RNF43 (101661009): E3 ubiquitin-protein ligase RNF43 [K15694; EC 2.3.2.27]
- ZNRF3 (101655308): E3 ubiquitin-protein ligase ZNRF3 [K16273; EC 2.3.2.27]
- FZD7 (101640257): frizzled-7 [K02432]
- FZD1 (101643067): frizzled-1 [K02432]
- FZD2 (101643509): frizzled-2 [K02235]
- FZD3 (101664566): frizzled-3 [K02329]
- FZD4 (101657948): frizzled-4 [K02354]
- FZD5 (101647407): frizzled-5 [K02375]
- FZD6 (101639796): frizzled-6 isoform X1 [K02376]
- FZD10 (101652101): frizzled-10 [K02842]
- FZD9 (101650133): frizzled-9 [K02842]
- LRP5 (101653088): low-density lipoprotein receptor-related protein 5 [K03068]
- LRP6 (101638974): low-density lipoprotein receptor-related protein 6 [K03068]
- BAMBI (101656778): BMP and activin membrane-bound inhibitor homolog [K10162]
- APCDD1L (101656143): LOW QUALITY PROTEIN: protein APCDD1-like [K25812]
- APCDD1 (101651460): protein APCDD1 [K25812]
- 101639185: casein kinase I isoform X1 [K08960; EC 2.7.11.1]
- CCDC88C (101646322): protein Daple [K25811]
- DVL2 (101646191): segment polarity protein dishevelled homolog DVL-2 [K02353]
- DVL3 (101659671): segment polarity protein dishevelled homolog DVL-3 isoform X2 [K02353]
- DVL1 (101652831): segment polarity protein dishevelled homolog DVL-1 isoform X2 [K02353]
- FRAT2 (101654581): GSK-3-binding protein FRAT2 [K03096]
- 101651641: LOW QUALITY PROTEIN: casein kinase II subunit alpha'-like [K03097; EC 2.7.11.1]
- 105979787: casein kinase II subunit alpha'-like [K03097; EC 2.7.11.1]
- CSNK2A1 (101641785): casein kinase II subunit alpha isoform X1 [K03097; EC 2.7.11.1]
- CSNK2A2 (101654183): casein kinase II subunit alpha' [K03097; EC 2.7.11.1]
- CSNK2B (101657545): casein kinase II subunit beta [K03115]
- NKD1 (101661628): protein naked cuticle homolog 1 [K03213]
- NKD2 (101641888): protein naked cuticle homolog 2 [K03213]
- CXXC4 (101642448): CXXC-type zinc finger protein 4 [K03344]
- SENP2 (101652764): sentrin-specific protease 2 isoform X1 [K03345; EC 3.4.22.68]
- 101660025: sentrin-specific protease 2-like [K03345; EC 3.4.22.68]
- GSK3B (101657537): glycogen synthase kinase-3 beta isoform X1 [K03083; EC 2.7.11.26]
- CTNNB1 (101656388): catenin beta-1 [K02105]
- AXIN1 (101647742): axin-1 [K02157]
- AXIN2 (101646063): axin-2 [K04385]
- APC (101656287): adenomatous polyposis coli protein isoform X3 [K02085]
- APC2 (101640142): adenomatous polyposis coli protein 2 isoform X4 [K02085]
- 101650200: casein kinase I-like [K08957; EC 2.7.11.1]
- CSNK1A1 (101662490): casein kinase I isoform X4 [K08957; EC 2.7.11.1]
- 101656891: casein kinase I-like [K08957; EC 2.7.11.1]
- TCF7 (101657040): transcription factor 7 isoform X2 [K02620]
- TCF7L1 (101655177): transcription factor 7-like 1 [K04490]
- TCF7L2 (101657493): transcription factor 7-like 2 isoform X1 [K04491]
- LEF1 (101645834): lymphoid enhancer-binding factor 1 [K04492]
- LZTS2 (101662640): leucine zipper putative tumor suppressor 2 [K26471]
- CTNNBIP1 (101640363): beta-catenin-interacting protein 1 [K04493]
- CBY1 (101640651): protein chibby homolog 1 [K23402]
- CHD8 (101656327): chromodomain-helicase-DNA-binding protein 8 isoform X2 [K04494; EC 5.6.2.-]
- MCC (101660245): colorectal mutant cancer protein [K26734]
- CCAR2 (101654107): cell cycle and apoptosis regulator protein 2 isoform X1 [K25816]
- SIRT1 (101655735): NAD-dependent protein deacetylase sirtuin-1 [K11411; EC 2.3.1.286]
- SOX17 (101662186): transcription factor SOX-17 [K04495]
- CTBP1 (101647375): C-terminal-binding protein 1 [K04496; EC 1.1.1.428]
- CTBP2 (101653846): C-terminal-binding protein 2 isoform X1 [K04496; EC 1.1.1.428]
- TLE3 (101655375): transducin-like enhancer protein 3 isoform X3 [K04497]
- TLE1 (101656419): transducin-like enhancer protein 1 [K04497]
- TLE2 (101648417): transducin-like enhancer protein 2 isoform X1 [K04497]
- TLE4 (101656114): transducin-like enhancer protein 4 [K04497]
- CTNND2 (101658296): catenin delta-2 [K23491]
- CREBBP (101641939): CREB-binding protein [K04498; EC 2.3.1.48]
- EP300 (101647070): histone acetyltransferase p300 isoform X2 [K04498; EC 2.3.1.48]
- RUVBL1 (101661082): ruvB-like 1 [K04499; EC 5.6.2.4]
- SMAD4 (101648760): mothers against decapentaplegic homolog 4 [K04501]
- SMAD3 (105979476): mothers against decapentaplegic homolog 3 [K23605]
- MAP3K7 (101647452): mitogen-activated protein kinase kinase kinase 7 isoform X1 [K04427; EC 2.7.11.25]
- NLK (101659623): serine/threonine-protein kinase NLK [K04468; EC 2.7.11.24]
- MYC (101649029): myc proto-oncogene protein isoform X3 [K04377]
- JUN (101656959): transcription factor AP-1 [K04448]
- FOSL1 (101642188): fos-related antigen 1 isoform X1 [K04502]
- CCND1 (101657154): G1/S-specific cyclin-D1 [K04503]
- CCND2 (101657079): G1/S-specific cyclin-D2 [K10151]
- CCND3 (101639447): G1/S-specific cyclin-D3 [K10152]
- CCN4 (101645253): CCN family member 4 [K22471]
- PPARD (101658317): peroxisome proliferator-activated receptor delta [K04504]
- PSEN1 (101660004): presenilin-1 [K04505; EC 3.4.23.-]
- PRKACB (101649991): cAMP-dependent protein kinase catalytic subunit beta isoform X1 [K04345; EC 2.7.11.11]
- PRKACA (101645802): cAMP-dependent protein kinase catalytic subunit alpha isoform X2 [K04345; EC 2.7.11.11]
- 101647784: LOW QUALITY PROTEIN: cellular tumor antigen p53-like [K04451]
- TP53 (101656530): cellular tumor antigen p53 [K04451]
- SIAH1 (101639413): E3 ubiquitin-protein ligase SIAH1 [K04506; EC 2.3.2.27]
- 101657957: LOW QUALITY PROTEIN: E3 ubiquitin-protein ligase SIAH1A-like [K04506; EC 2.3.2.27]
- 101638398: E3 ubiquitin-protein ligase SIAH1-like [K04506; EC 2.3.2.27]
- 105979230: LOW QUALITY PROTEIN: E3 ubiquitin-protein ligase SIAH1-like [K04506; EC 2.3.2.27]
- 101649850: E3 ubiquitin-protein ligase SIAH1-like [K04506; EC 2.3.2.27]
- 101660484: E3 ubiquitin-protein ligase SIAH1-like [K04506; EC 2.3.2.27]
- 101641235: E3 ubiquitin-protein ligase SIAH1-like [K04506; EC 2.3.2.27]
- CACYBP (101644904): calcyclin-binding protein isoform X1 [K04507]
- 101648514: S-phase kinase-associated protein 1-like [K03094]
- 105978575: S-phase kinase-associated protein 1 [K03094]
- SKP1 (101663453): S-phase kinase-associated protein 1 [K03094]
- TBL1XR1 (101640066): F-box-like/WD repeat-containing protein TBL1XR1 [K04508]
- TBL1X (101648026): F-box-like/WD repeat-containing protein TBL1X [K04508]
- BTRC (101644874): F-box/WD repeat-containing protein 1A [K03362]
- FBXW11 (101660400): F-box/WD repeat-containing protein 11 isoform X3 [K03362]
- CUL1 (101648516): cullin-1 isoform X3 [K03347]
- 101662489: E3 ubiquitin-protein ligase RBX1-like [K03868; EC 2.3.2.32]
- RBX1 (101646762): E3 ubiquitin-protein ligase RBX1 [K03868; EC 2.3.2.32]
- GPC4 (101640639): glypican-4 [K08110]
- 101649458: inactive tyrosine-protein kinase transmembrane receptor ROR1 [K05122; EC 2.7.10.1]
- ROR2 (101639586): tyrosine-protein kinase transmembrane receptor ROR2 [K05123; EC 2.7.10.1]
- RYK (101641272): tyrosine-protein kinase RYK [K05128; EC 2.7.10.1]
- VANGL1 (101639056): vang-like protein 1 [K04510]
- VANGL2 (101651852): vang-like protein 2 [K04510]
- PRICKLE4 (101647022): prickle-like protein 4 isoform X1 [K04511]
- PRICKLE2 (101640885): prickle-like protein 2 [K04511]
- PRICKLE1 (101658179): prickle-like protein 1 [K04511]
- PRICKLE3 (101661968): prickle planar cell polarity protein 3 isoform X2 [K04511]
- INVS (101656207): inversin isoform X1 [K19626]
- DAAM2 (101661741): disheveled-associated activator of morphogenesis 2 isoform X3 [K04512]
- DAAM1 (101660944): disheveled-associated activator of morphogenesis 1 isoform X2 [K04512]
- RHOA (101662299): transforming protein RhoA [K04513]
- ROCK2 (101646611): rho-associated protein kinase 2 isoform X1 [K17388; EC 2.7.11.39]
- RAC1 (101644576): ras-related C3 botulinum toxin substrate 1 [K04392]
- RAC2 (101656762): ras-related C3 botulinum toxin substrate 2 [K07860]
- RAC3 (101660384): ras-related C3 botulinum toxin substrate 3 [K07861]
- MAPK10 (101654493): mitogen-activated protein kinase 10 isoform X1 [K04440; EC 2.7.11.24]
- MAPK9 (101653598): mitogen-activated protein kinase 9 isoform X1 [K04440; EC 2.7.11.24]
- MAPK8 (101645489): mitogen-activated protein kinase 8 isoform X1 [K04440; EC 2.7.11.24]
- PLCB3 (101651304): 1-phosphatidylinositol 4,5-bisphosphate phosphodiesterase beta-3 isoform X1 [K05858; EC 3.1.4.11]
- 101650582: 1-phosphatidylinositol 4,5-bisphosphate phosphodiesterase beta-2 [K05858; EC 3.1.4.11]
- PLCB1 (101647679): 1-phosphatidylinositol 4,5-bisphosphate phosphodiesterase beta-1 [K05858; EC 3.1.4.11]
- PLCB4 (101656854): 1-phosphatidylinositol 4,5-bisphosphate phosphodiesterase beta-4 isoform X3 [K05858; EC 3.1.4.11]
- CAMK2G (101644337): calcium/calmodulin-dependent protein kinase type II subunit gamma [K04515; EC 2.7.11.17]
- CAMK2D (101651457): calcium/calmodulin-dependent protein kinase type II subunit delta isoform X3 [K04515; EC 2.7.11.17]
- CAMK2A (101664486): calcium/calmodulin-dependent protein kinase type II subunit alpha isoform X1 [K04515; EC 2.7.11.17]
- CAMK2B (101638605): calcium/calmodulin-dependent protein kinase type II subunit beta isoform X1 [K04515; EC 2.7.11.17]
- PPP3CA (101639952): serine/threonine-protein phosphatase 2B catalytic subunit alpha isoform [K04348; EC 3.1.3.16]
- PPP3CB (101642124): serine/threonine-protein phosphatase 2B catalytic subunit beta isoform isoform X4 [K04348; EC 3.1.3.16]
- PPP3CC (101638696): serine/threonine-protein phosphatase 2B catalytic subunit gamma isoform isoform X1 [K04348; EC 3.1.3.16]
- PPP3R1 (101660901): calcineurin subunit B type 1 [K06268]
- PPP3R2 (101647023): calcineurin subunit B type 2 [K06268]
- PRKCA (101638289): protein kinase C alpha type [K02677; EC 2.7.11.13]
- PRKCB (101657103): protein kinase C beta type [K19662; EC 2.7.11.13]
- PRKCG (101651846): protein kinase C gamma type [K19663; EC 2.7.11.13]
- NFATC1 (101641174): nuclear factor of activated T-cells, cytoplasmic 1 isoform X1 [K04446]
- NFATC2 (101639478): nuclear factor of activated T-cells, cytoplasmic 2 [K17332]
- NFATC3 (101664022): nuclear factor of activated T-cells, cytoplasmic 3 [K17333]
- NFATC4 (101645262): nuclear factor of activated T-cells, cytoplasmic 4 isoform X1 [K17334]

Compounds on the reference map, across all species
Calcium cation

Related pathways
- MAPK signaling pathway; Cell cycle; p53 signaling pathway; Ubiquitin mediated proteolysis; TGF-beta signaling pathway; Focal adhesion; Adherens junction; Alzheimer disease
